XMP biosynthesis via salvage pathway in Martinezella hainanensis

Class: Purine metabolism. Proteins placed by automatic annotation (unreviewed entries).

Sub-pathway: XMP from xanthine
Step 1 of 1: xanthine phosphoribosyltransferase (EC 2.4.2.22); hypoxanthine phosphoribosyltransferase (EC 2.4.2.8). Genes: gpt (GA0061100_102566, A0A1C3ULM4)
  XMP + diphosphate = xanthine + 5-phospho-alpha-D-ribose 1-diphosphate [RHEA:10800]
  IMP + diphosphate = hypoxanthine + 5-phospho-alpha-D-ribose 1-diphosphate [RHEA:17973]
  GMP + diphosphate = guanine + 5-phospho-alpha-D-ribose 1-diphosphate [RHEA:25424]
